Organism: Lotus japonicus
Source: MapMan bin assignment (MapMan store resource 543)

Component (1):
lotjagi5g1v0351400

Co-activator component (2):
lotjagi2g1v0339800, lotjagi6g1v0184100_lc

MapMan bin: DNA damage response > DNA damage sensing and signalling > ATR pathway > ATR-ATRIP transducer kinase complex
Identifier: 14.1.2.3
Parent bin: DNA damage response > DNA damage sensing and signalling > ATR pathway
Child terms with annotated genes: DNA damage response > DNA damage sensing and signalling > ATR pathway > ATR-ATRIP transducer kinase complex > kinase component ATR (1); DNA damage response > DNA damage sensing and signalling > ATR pathway > ATR-ATRIP transducer kinase complex > kinase co-activator component ATRIP (2)
